# RNA processing > RNA modification > tRNA methylation > tRNA cytidine-methyltransferase (TRM140)

Organism: Saccharum spontaneum
Source: MapMan bin assignment (PLAZA 5.0)

Genes assigned to this bin (3):
- Sspon.02G0040110-3D
- Sspon.01G0034830-1B
- Sspon.01G0034830-2C

Identifier: 16.5.7.13
Parent bin: RNA processing > RNA modification > tRNA methylation
